A KEGG organism pathway
Organism: Acinetobacter chinensis (Prokaryotes > Bacteria > other Gammaproteobacteria > Acinetobacter)
The steps and any description are KEGG's general ones. This genome's genes are matched to them by orthology.

[Reaction sequence 1]
1) 5-(2-Hydroxyethyl)-4-methylthiazole => 4-Methyl-5-(2-phosphooxyethyl)thiazole. ATP + 5-(2-Hydroxyethyl)-4-methylthiazole <=> ADP + 4-Methyl-5-(2-phosphooxyethyl)thiazole (R04448, EC 2.7.1.50). Catalysed by hydroxyethylthiazole kinase: CDG60_07620.
2) New starting compound: 4-Amino-5-hydroxymethyl-2-methylpyrimidine => 4-Amino-2-methyl-5-(phosphooxymethyl)pyrimidine. ATP + 4-Amino-5-hydroxymethyl-2-methylpyrimidine <=> ADP + 4-Amino-2-methyl-5-(phosphooxymethyl)pyrimidine (R03471, EC 2.7.1.49). Catalysed by hydroxymethylpyrimidine/phosphomethylpyrimidine kinase: CDG60_04470.
3) 4-Amino-2-methyl-5-(phosphooxymethyl)pyrimidine => 4-Amino-5-hydroxymethyl-2-methylpyrimidine diphosphate. ATP + 4-Amino-2-methyl-5-(phosphooxymethyl)pyrimidine <=> ADP + 4-Amino-5-hydroxymethyl-2-methylpyrimidine diphosphate (R04509, EC 2.7.4.7). Catalysed by hydroxymethylpyrimidine/phosphomethylpyrimidine kinase: CDG60_04470.
4) 4-Amino-5-hydroxymethyl-2-methylpyrimidine diphosphate + 4-Methyl-5-(2-phosphooxyethyl)thiazole => Thiamin monophosphate. 4-Amino-5-hydroxymethyl-2-methylpyrimidine diphosphate + 4-Methyl-5-(2-phosphooxyethyl)thiazole <=> Diphosphate + Thiamin monophosphate (R03223, EC 2.5.1.3). Catalysed by thiamine-phosphate pyrophosphorylase: CDG60_11675.

[Reaction sequence 2 (genes listed for only part of it)]
1) Sulfur-carrier protein => Adenylyl-[sulfur-carrier protein]. Reaction R07459. No gene is listed for this step.
2) Adenylyl-[sulfur-carrier protein] => Thiocarboxy-[sulfur-carrier protein]. Reaction R07461. No gene is listed for this step.
3) New starting compound: Glycine => Iminoglycine. Glycine + Oxygen <=> Iminoglycine + Hydrogen peroxide (R07463, EC 1.4.3.19). Catalysed by glycine oxidase: thiO (CDG60_14615).
4) 1-Deoxy-D-xylulose 5-phosphate + Iminoglycine + Thiocarboxy-[sulfur-carrier protein] => 2-[(2R,5Z)-2-Carboxy-4-methylthiazol-5(2H)-ylidene]ethyl phosphate. 1-Deoxy-D-xylulose 5-phosphate + Iminoglycine + Thiocarboxy-[sulfur-carrier protein] <=> 2-[(2R,5Z)-2-Carboxy-4-methylthiazol-5(2H)-ylidene]ethyl phosphate + Sulfur-carrier protein + 2 H2O (R10247, EC 2.8.1.10). Catalysed by thiazole synthase: CDG60_07720.
5) 2-[(2R,5Z)-2-Carboxy-4-methylthiazol-5(2H)-ylidene]ethyl phosphate => 2-(2-Carboxy-4-methylthiazol-5-yl)ethyl phosphate. Reaction R09977. No gene is listed for this step.
6) New starting compound: Aminoimidazole ribotide => 4-Amino-2-methyl-5-(phosphooxymethyl)pyrimidine. Aminoimidazole ribotide + S-Adenosyl-L-methionine <=> 4-Amino-2-methyl-5-(phosphooxymethyl)pyrimidine + 5'-Deoxyadenosine + L-Methionine + Formate + CO (R03472, EC 4.1.99.17). Catalysed by phosphomethylpyrimidine synthase: thiC (CDG60_02100).
7) 4-Amino-2-methyl-5-(phosphooxymethyl)pyrimidine => 4-Amino-5-hydroxymethyl-2-methylpyrimidine diphosphate. Reaction R04509 (CDG60_04470), as in step 3 of reaction sequence 1.
8) 4-Amino-5-hydroxymethyl-2-methylpyrimidine diphosphate + 2-(2-Carboxy-4-methylthiazol-5-yl)ethyl phosphate => Thiamin monophosphate. 4-Amino-5-hydroxymethyl-2-methylpyrimidine diphosphate + 2-(2-Carboxy-4-methylthiazol-5-yl)ethyl phosphate <=> Thiamin monophosphate + Diphosphate + CO2 (R10712, EC 2.5.1.3). Catalysed by thiamine-phosphate pyrophosphorylase: CDG60_11675.
9) Thiamin monophosphate => Thiamin diphosphate. ATP + Thiamin monophosphate <=> ADP + Thiamin diphosphate (R00617, EC 2.7.4.16). Catalysed by thiamine-monophosphate kinase: thiL (CDG60_01350).

[Further reactions]
Thiamin monophosphate => Thiamine. Thiamin monophosphate + H2O <=> Thiamine + Orthophosphate (R02135, EC 3.1.3.1, 3.1.3.100). Catalysed by alkaline phosphatase: CDG60_06350, CDG60_06355; ribosome biogenesis GTPase / thiamine phosphate phosphatase: rsgA (CDG60_15280).
Thiamin diphosphate => Thiamin monophosphate. Thiamin diphosphate + H2O <=> Thiamin monophosphate + Orthophosphate (R00615, EC 3.6.1.-). Catalysed by ribosome biogenesis GTPase / thiamine phosphate phosphatase: rsgA.
Thiamin diphosphate => Thiamin triphosphate. Thiamin diphosphate + ADP <=> Thiamin triphosphate + AMP (R11319, EC 2.7.4.3). Catalysed by adenylate kinase: CDG60_12730.
Thiamine => 4-Amino-5-hydroxymethyl-2-methylpyrimidine + 5-(2-Hydroxyethyl)-4-methylthiazole. Thiamine + H2O <=> 4-Amino-5-hydroxymethyl-2-methylpyrimidine + 5-(2-Hydroxyethyl)-4-methylthiazole + H+ (R02133, EC 3.5.99.2). Catalysed by thiaminase (transcriptional activator TenA): tenA (CDG60_17130).
4-Amino-5-aminomethyl-2-methylpyrimidine => 4-Amino-5-hydroxymethyl-2-methylpyrimidine. 4-Amino-5-aminomethyl-2-methylpyrimidine + H2O <=> 4-Amino-5-hydroxymethyl-2-methylpyrimidine + Ammonia (R09993, EC 3.5.99.2). Catalysed by thiaminase (transcriptional activator TenA): tenA.
D-Glyceraldehyde 3-phosphate + Pyruvate => 1-Deoxy-D-xylulose 5-phosphate. Pyruvate + D-Glyceraldehyde 3-phosphate <=> 1-Deoxy-D-xylulose 5-phosphate + CO2 (R05636, EC 2.2.1.7). Catalysed by 1-deoxy-D-xylulose-5-phosphate synthase: CDG60_16150.
[Enzyme]-cysteine + L-Cysteine => [Enzyme]-S-sulfanylcysteine. [Enzyme]-cysteine + L-Cysteine <=> [Enzyme]-S-sulfanylcysteine + L-Alanine (R07460, EC 2.8.1.7). Catalysed by cysteine desulfurase: CDG60_10070.

The pathway described above: Thiamine metabolism - Acinetobacter chinensis
KEGG pathway achi00730
Class: Metabolism > Metabolism of cofactors and vitamins

[Modules complete in this genome]
Thiamine salvage pathway, HMP/HET => TMP (M00899)
